A KEGG organism pathway
Organism: Guillardia theta (Eukaryotes > Protists > other Eukaryota > Cryptomonads)
Derived from the reference map by orthology, which does not show that the pathway is active here.

Genes:
GUITHDRAFT_166560: hypothetical protein [K05692]
GUITHDRAFT_90996: hypothetical protein [K09377]
GUITHDRAFT_156494: hypothetical protein [K10374]
GUITHDRAFT_159095: hypothetical protein [K10365]
GUITHDRAFT_82684: hypothetical protein [K01689; EC 4.2.1.11]
GUITHDRAFT_86064: hypothetical protein [K01689; EC 4.2.1.11]
GUITHDRAFT_90761: hypothetical protein [K01490; EC 3.5.4.6]

Name of this pathway: Cytoskeleton in muscle cells - Guillardia theta
KEGG pathway gtt04820
Class: Cellular Processes > Cell motility
